Organism: Thermostichus lividus PCC 6715, genome GCF_002754935.1 (Cyanobacteriota); 8 of 12 orthologous groups of one pathway present.

- MetL1, Aspartate kinase (COG0527; EC 2.7.2.4): BRW62_RS05385 (WP_099798597.1, 601 aa)
- Asd, Aspartate-semialdehyde dehydrogenase (COG0136; EC 1.2.1.11): BRW62_RS12410 (WP_198406054.1, 338 aa)
- DapA, 4-hydroxy-tetrahydrodipicolinate synthase (COG0329; EC 4.3.3.7): BRW62_RS03975 (WP_198406149.1, 295 aa)
- DapB, 4-hydroxy-tetrahydrodipicolinate reductase (COG0289; EC 1.17.1.8): BRW62_RS06760 (WP_099798812.1, 271 aa)
- AbgB, N-acetyldiaminopimelate deacetylase (COG1473; EC 3.5.1.47): BRW62_RS04715 (WP_099798488.1, 402 aa), BRW62_RS09210 (WP_227517343.1, 411 aa)
- DapF, Diaminopimelate epimerase (COG0253; EC 5.1.1.7): BRW62_RS05270 (WP_099798583.1, 289 aa)
- LysA, Diaminopimelate decarboxylase (COG0019; EC 4.1.1.20): BRW62_RS01575 (WP_099797874.1, 451 aa)
- LysX, LysW-2-aminoadipate ligase (COG0189; EC 6.3.2.43): BRW62_RS01540 (WP_099797862.1, 281 aa), BRW62_RS09905 (WP_227517357.1, 320 aa)
Not found in this genome: DapD (COG2171), ARO8 (COG1167), Lys2b (COG3320), Saccharopine reductase (COG1748)

Pathway or system: Lysine biosynthesis.
